RHOV GTPase cycle

Organism: Sus scrofa
Source: Reactome R-SSC-9013424

Inferred computationally, by protein orthology, from the curated human pathway; names of forms and residue numbers follow that pathway's proteins.

Parent pathway: RHO GTPase cycle

PMID: 18351666, 20405038, 17761159, 26555387, 29189096, 21686277, 25354898, 27707839, 31956375, 33195688, 33767988, 24388711

Steps in order:

Step 1: RHOV binds GTP
Inputs: GTP [cytosol] + RHOV:GDP [plasma membrane]
Outputs: GDP [cytosol] + RHOV:GTP [plasma membrane]
Where:
  RHOV:GDP = complex of GDP, RHOV
  RHOV:GTP = complex of GTP, RHOV
PMID: 22339630, 9778532
Next: step 2

Step 2: RHOV binds effectors at the plasma membrane
Inputs: RHOV effectors [cytosol] + RHOV:GTP [plasma membrane]
Outputs: RHOV:GTP:RHOV effectors [plasma membrane]
Where:
  RHOV effectors = any of PAK1 dimer, PAK2 dimer, PAK6, ARHGAP12, ARHGEF7, CCP110, CDC42, CLTC-1, DEPDC1B, DLG5, DST, EPHA2, GIT1, GIT2, IQGAP1 dimer, MAP3K11, MYO9A, NCK1, NCK2, PARD6A, PARD6B, PEAK1, PIK3R1, SH3RF1, SPTAN1, SPTBN1, TPM4, TXNL1, USP9X, VANGL1, WASL, WDR6, ZNF512B
  PAK1 dimer = complex of 2 PAK1
  PAK2 dimer = complex of 2 PAK2
  IQGAP1 dimer = complex of 2 IQGAP1
  RHOV:GTP:RHOV effectors = complex of RHOV effectors, RHOV:GTP
PMID: 22339630, 17355222, 9778532, 31871319, 14521508

Members (34): ARHGAP12, ARHGEF7, CCP110, CDC42, CLTC, DEPDC1B, DLG5, DST, EPHA2, GIT1, GIT2, IQGAP1, MAP3K11, MYO9A, NCK1, NCK2, PAK1, PAK2, PAK6, PARD6A, PARD6B, PEAK1, PIK3R1, RHOV, SH3RF1, SPTAN1, SPTBN1, TPM4, TXNL1, USP9X, VANGL1, WASL, WDR6, ZNF512B